L-serine biosynthesis in Pauljensenia hongkongensis

Class: Amino-acid biosynthesis. Proteins placed by automatic annotation (unreviewed entries).

Sub-pathway: L-serine from 3-phospho-D-glycerate
Step 1 of 3: phosphoglycerate dehydrogenase (EC 1.1.1.95); 2-oxoglutarate reductase (EC 1.1.1.399). Genes: BH719_02025 (A0A1D8B0Y0)
  (2R)-3-phosphoglycerate + NAD(+) = 3-phosphooxypyruvate + NADH + H(+) [RHEA:12641]
  (R)-2-hydroxyglutarate + NAD(+) = 2-oxoglutarate + NADH + H(+) [RHEA:49612]
Step 2 of 3: phosphoserine transaminase (EC 2.6.1.52). Genes: BH719_04730 (A0A1D8B287)
  O-phospho-L-serine + 2-oxoglutarate = 3-phosphooxypyruvate + L-glutamate [RHEA:14329]
  4-(phosphooxy)-L-threonine + 2-oxoglutarate = (R)-3-hydroxy-2-oxo-4-phosphooxybutanoate + L-glutamate [RHEA:16573]
Step 3 of 3: phosphoserine phosphatase (EC 3.1.3.3). Genes: BH719_01250 (A0A1D8B0L6)
  O-phospho-L-serine + H2O = L-serine + phosphate [RHEA:21208]
  O-phospho-D-serine + H2O = D-serine + phosphate [RHEA:24873]
